Galactose metabolism in Microbacterium aurum

Class: Carbohydrate metabolism. Proteins placed by automatic annotation (unreviewed entries).

Member: UDP-glucose--hexose-1-phosphate uridylyltransferase (EC 2.7.7.12). Genes: BOH66_02320 (A0A1P8UC25)
  alpha-D-galactose 1-phosphate + UDP-alpha-D-glucose = alpha-D-glucose 1-phosphate + UDP-alpha-D-galactose [RHEA:13989]
Member: UDP-glucose 4-epimerase (EC 5.1.3.2). Genes: BOH66_02335 (A0A1P8U566), BOH66_12920 (A0A1P8UA97)
  UDP-alpha-D-glucose = UDP-alpha-D-galactose [RHEA:22168]
